L-phenylalanine biosynthesis in Jeotgalibaca dankookensis

Class: Amino-acid biosynthesis. Proteins placed by automatic annotation (unreviewed entries).

Sub-pathway: phenylpyruvate from prephenate
Step 1 of 1: prephenate dehydratase (EC 4.2.1.51). Genes: pheA (BW727_101288, A0A1S6IQ25)
  prephenate + H(+) = 3-phenylpyruvate + CO2 + H2O [RHEA:21648]
